Glycerophospholipid metabolism in Mycobacterium gordonae DSM 44160
Subsystem of EMBL GEMs Mycobacterium gordonae DSM 44160, a genome-scale metabolic model of Mycobacterium gordonae DSM 44160. It holds 81 reactions and 22 genes.
The model file names no subsystems; reactions are grouped by the subsystem or pathway that their identifiers have in BiGG, VMH, KEGG or MetaCyc, so a group may be only a fragment of its pathway.

1. 2-acyl-glycerophospho-ethanolamine acyltransferase (n-C12:0)
   2-Acyl-sn-glycero-3-phosphoethanolamine (n-C12:0) + ATP + Dodecanoate (n-C12:0) => AMP + Phosphatidylethanolamine (didodecanoyl, n-C12:0) + Diphosphate  (cytosol)

2. 2-acyl-glycerophospho-ethanolamine acyltransferase (n-C14:0)
   2-Acyl-sn-glycero-3-phosphoethanolamine (n-C14:0) + ATP + Tetradecanoate (n-C14:0) => AMP + Phosphatidylethanolamine (ditetradecanoyl, n-C14:0) + Diphosphate  (cytosol)

3. 2-acyl-glycerophospho-ethanolamine acyltransferase (n-C14:1)
   2-Acyl-sn-glycero-3-phosphoethanolamine (n-C14:1) + ATP + Tetradecenoate (n-C14:1) => AMP + Phosphatidylethanolamine (ditetradec-7-enoyl, n-C14:1) + Diphosphate  (cytosol)

4. 2-acyl-glycerophospho-glycerol acyltransferase (n-C14:1)
   2-Acyl-sn-glycero-3-phosphoglycerol (n-C14:1) + ATP + Tetradecenoate (n-C14:1) => AMP + Phosphatidylglycerol (ditetradec-7-enoyl, n-C14:1) + Diphosphate  (cytosol)

5. Aldose reductase (acetol)
   Acetol + H+ + NADH => (R)-Propane-1,2-diol + NAD+  (cytosol)

6. Diacylglycerol kinase (n-C12:0)
   1,2-Diacyl-sn-glycerol (didodecanoyl, n-C12:0) + ATP => ADP + H+ + 1,2-didodecanoyl-sn-glycerol 3-phosphate  (cytosol)
   Genes: WP_082986596.1

7. CDP-diacylglycerol synthetase (n-C12:0), EC 2.7.7.41
   CTP + H+ + 1,2-didodecanoyl-sn-glycerol 3-phosphate => CDP-1,2-didodecanoylglycerol + Diphosphate  (cytosol)
   Genes: WP_069434548.1

8. Phosphatidylglycerol synthase (n-C12:0), EC 2.7.8.5
   CDP-1,2-didodecanoylglycerol + Glycerol 3-phosphate => CMP + H+ + Phosphatidylglycerophosphate (didodecanoyl, n-C12:0)  (cytosol)

9. Phosphatidylglycerol phosphate phosphatase (n-C14:0), EC 3.1.3.27
   H2O + Phosphatidylglycerophosphate (didodecanoyl, n-C12:0) => Phosphatidylglycerol (didodecanoyl, n-C12:0) + Phosphate  (cytosol)

10. Diacylglycerol kinase (n-C14:0)
   1,2-Diacyl-sn-glycerol (ditetradecanoyl, n-C14:0) + ATP => ADP + H+ + 1,2-ditetradecanoyl-sn-glycerol 3-phosphate  (cytosol)
   Genes: WP_082986596.1

11. CDP-diacylglycerol synthetase (n-C14:0), EC 2.7.7.41
   CTP + H+ + 1,2-ditetradecanoyl-sn-glycerol 3-phosphate => CDP-1,2-ditetradecanoylglycerol + Diphosphate  (cytosol)
   Genes: WP_069434548.1

12. Phosphatidylglycerol synthase (n-C14:0)
   CDP-1,2-ditetradecanoylglycerol + Glycerol 3-phosphate => CMP + H+ + Phosphatidylglycerophosphate (ditetradecanoyl, n-C14:0)  (cytosol)

13. Phosphatidylglycerol phosphate phosphatase (n-C14:0)
   H2O + Phosphatidylglycerophosphate (ditetradecanoyl, n-C14:0) => Phosphatidylglycerol (ditetradecanoyl, n-C14:0) + Phosphate  (cytosol)

14. Diacylglycerol kinase (n-C14:1)
   1,2-Diacyl-sn-glycerol (ditetradec-7-enoyl, n-C14:1) + ATP => ADP + H+ + 1,2-ditetradec-7-enoyl-sn-glycerol 3-phosphate  (cytosol)
   Genes: WP_082986596.1

15. Diacylglycerol kinase (n-C16:1)
   1,2-Diacyl-sn-glycerol (dihexadec-9-enoyl, n-C16:1) + ATP => ADP + H+ + 1,2-dihexadec-9-enoyl-sn-glycerol 3-phosphate  (cytosol)
   Genes: WP_082986596.1

16. CDP-diacylglycerol synthetase (n-C16:1), EC 2.7.7.41
   CTP + H+ + 1,2-dihexadec-9-enoyl-sn-glycerol 3-phosphate => CDP-1,2-dihexadec-9-enoylglycerol + Diphosphate  (cytosol)
   Genes: WP_069434548.1

17. Phosphatidylserine syntase (n-C16:1), EC 2.7.8.8
   CDP-1,2-dihexadec-9-enoylglycerol + L-Serine => CMP + H+ + Phosphatidylserine (dihexadec-9-enoyl, n-C16:1)  (cytosol)

18. Phosphatidylserine decarboxylase (n-C16:1), EC 4.1.1.65
   H+ + Phosphatidylserine (dihexadec-9-enoyl, n-C16:1) => CO2 + Phosphatidylethanolamine (dihexadec-9enoyl, n-C16:1)  (cytosol)

19. Diacylglycerol kinase (n-C18:0)
   1,2-Diacyl-sn-glycerol (dioctadecanoyl, n-C18:0) + ATP => ADP + H+ + 1,2-dioctadecanoyl-sn-glycerol 3-phosphate  (cytosol)
   Genes: WP_082986596.1

20. CDP-diacylglycerol synthetase (n-C18:0), EC 2.7.7.41
   CTP + H+ + 1,2-dioctadecanoyl-sn-glycerol 3-phosphate => CDP-1,2-dioctadecanoylglycerol + Diphosphate  (cytosol)
   Genes: WP_069434548.1

21. Phosphatidylserine syntase (n-C18:0), EC 2.7.8.8
   CDP-1,2-dioctadecanoylglycerol + L-Serine => CMP + H+ + Phosphatidylserine (dioctadecanoyl, n-C18:0)  (cytosol)
   Genes: WP_065132158.1

22. Phosphatidylserine decarboxylase (n-C18:0), EC 4.1.1.65
   H+ + Phosphatidylserine (dioctadecanoyl, n-C18:0) => CO2 + Phosphatidylethanolamine (dioctadecanoyl, n-C18:0)  (cytosol)
   Genes: WP_069433264.1

23. Diacylglycerol kinase (n-C18:1)
   1,2-Diacyl-sn-glycerol (dioctadec-11-enoyl, n-C18:1) + ATP => ADP + H+ + 1,2-dioctadec-11-enoyl-sn-glycerol 3-phosphate  (cytosol)
   Genes: WP_082986596.1

24. CDP-diacylglycerol synthetase (n-C18:1), EC 2.7.7.41
   CTP + H+ + 1,2-dioctadec-11-enoyl-sn-glycerol 3-phosphate => CDP-1,2-dioctadec-11-enoylglycerol + Diphosphate  (cytosol)
   Genes: WP_069434548.1

25. Phosphatidylglycerol synthase (n-C18:1), EC 2.7.8.5
   CDP-1,2-dioctadec-11-enoylglycerol + Glycerol 3-phosphate => CMP + H+ + Phosphatidylglycerophosphate (dioctadec-11-enoyl, n-C18:1)  (cytosol)

26. Phosphatidylglycerol phosphate phosphatase (n-C18:1), EC 3.1.3.27
   H2O + Phosphatidylglycerophosphate (dioctadec-11-enoyl, n-C18:1) => Phosphatidylglycerol (dioctadec-11-enoyl, n-C18:1) + Phosphate  (cytosol)

27. Lysophospholipase L2 (2-acylglycerophosphoethanolamine, n-C16:0), EC 3.1.1.5
   2-Acyl-sn-glycero-3-phosphoethanolamine (n-C16:0) + H2O => Sn-Glycero-3-phosphoethanolamine + H+ + Hexadecanoate (n-C16:0)  (cytosol)
   Genes: WP_065135470.1

28. Glycerophosphodiester phosphodiesterase (Glycerophosphoethanolamine), EC 3.1.4.46
   Sn-Glycero-3-phosphoethanolamine + H2O => Ethanolamine + Glycerol 3-phosphate + H+  (cytosol)
   Genes: WP_065135304.1 or WP_069433860.1

29. Glycerol-3-phosphate acyltransferase (C12:0), EC 2.3.1.15
   Dodecanoyl-ACP (n-C12:0ACP) + Glycerol 3-phosphate => 1-dodecanoyl-sn-glycerol 3-phosphate + Acyl carrier protein  (cytosol)

30. 1-tetradecanoyl-sn-glycerol 3-phosphate O-acyltransferase (n-C12:0), EC 2.3.1.51
   1-dodecanoyl-sn-glycerol 3-phosphate + Dodecanoyl-ACP (n-C12:0ACP) => Acyl carrier protein + 1,2-didodecanoyl-sn-glycerol 3-phosphate  (cytosol)
   Genes: WP_069432632.1

31. Glycerol-3-phosphate acyltransferase (C14:0), EC 2.3.1.15
   Glycerol 3-phosphate + Myristoyl-ACP (n-C14:0ACP) => 1-tetradecanoyl-sn-glycerol 3-phosphate + Acyl carrier protein  (cytosol)

32. 1-tetradecanoyl-sn-glycerol 3-phosphate O-acyltransferase (n-C14:0), EC 2.3.1.51
   1-tetradecanoyl-sn-glycerol 3-phosphate + Myristoyl-ACP (n-C14:0ACP) => Acyl carrier protein + 1,2-ditetradecanoyl-sn-glycerol 3-phosphate  (cytosol)
   Genes: WP_069432632.1

33. Glycerol-3-phosphate acyltransferase (C16:0), EC 2.3.1.15
   Glycerol 3-phosphate + Palmitoyl-ACP (n-C16:0ACP) => 1-hexadecanoyl-sn-glycerol 3-phosphate + Acyl carrier protein  (cytosol)
   Genes: WP_065134040.1

34. 1-hexadecanoyl-sn-glycerol 3-phosphate O-acyltransferase (n-C16:0), EC 2.3.1.51
   1-hexadecanoyl-sn-glycerol 3-phosphate + Palmitoyl-ACP (n-C16:0ACP) => Acyl carrier protein + 1,2-dihexadecanoyl-sn-glycerol 3-phosphate  (cytosol)
   Genes: WP_065133973.1 or WP_065135431.1 or WP_069432632.1 or WP_069432760.1

35. CDP-diacylglycerol synthetase (n-C16:0), EC 2.7.7.41
   CTP + H+ + 1,2-dihexadecanoyl-sn-glycerol 3-phosphate => CDP-1,2-dihexadecanoylglycerol + Diphosphate  (cytosol)
   Genes: WP_065136678.1 or WP_069434548.1

36. CDPPT160
   CDP-1,2-dihexadecanoylglycerol + Myo-Inositol => CMP + H+ + Phosphatidyl 1D myo inositol  (cytosol)
   Genes: WP_069434123.1

37. Phosphatidylglycerol synthase (n-C16:0), EC 2.7.8.5
   CDP-1,2-dihexadecanoylglycerol + Glycerol 3-phosphate => CMP + H+ + Phosphatidylglycerophosphate (dihexadecanoyl, n-C16:0)  (cytosol)
   Genes: WP_065133200.1 or WP_082986204.1

38. Phosphatidylglycerol phosphate phosphatase (n-C16:0), EC 3.1.3.27
   H2O + Phosphatidylglycerophosphate (dihexadecanoyl, n-C16:0) => Phosphatidylglycerol (dihexadecanoyl, n-C16:0) + Phosphate  (cytosol)

39. Phosphatidylserine syntase (n-C16:0), EC 2.7.8.8
   CDP-1,2-dihexadecanoylglycerol + L-Serine => CMP + H+ + Phosphatidylserine (dihexadecanoyl, n-C16:0)  (cytosol)
   Genes: WP_065132158.1

40. Phosphatidylserine decarboxylase (n-C16:0), EC 4.1.1.65
   H+ + Phosphatidylserine (dihexadecanoyl, n-C16:0) => CO2 + Phosphatidylethanolamine (dihexadecanoyl, n-C16:0)  (cytosol)
   Genes: WP_069433264.1

41. Phosphatidate phosphatase (n-C16:0), EC 3.1.3.4
   H2O + 1,2-dihexadecanoyl-sn-glycerol 3-phosphate => 1,2-Diacyl-sn-glycerol (dihexadecanoyl, n-C16:0) + Phosphate  (cytosol)
   Genes: WP_065137523.1

42. Diacylglycerol kinase (n-C16:0), EC 2.7.1.107
   1,2-Diacyl-sn-glycerol (dihexadecanoyl, n-C16:0) + ATP => ADP + H+ + 1,2-dihexadecanoyl-sn-glycerol 3-phosphate  (cytosol)
   Genes: WP_069434956.1 or WP_082986596.1

43. Glycerol-3-phosphate acyltransferase (C16:1), EC 2.3.1.15
   Glycerol 3-phosphate + Cis-hexadec-9-enoyl-[acyl-carrier protein] (n-C16:1) => 1-hexadec-9-enoyl-sn-glycerol 3-phosphate + Acyl carrier protein  (cytosol)

44. 1-hexadec-7-enoyl-sn-glycerol 3-phosphate O-acyltransferase (n-C16:1), EC 2.3.1.51
   1-hexadec-9-enoyl-sn-glycerol 3-phosphate + Cis-hexadec-9-enoyl-[acyl-carrier protein] (n-C16:1) => Acyl carrier protein + 1,2-dihexadec-9-enoyl-sn-glycerol 3-phosphate  (cytosol)
   Genes: WP_065135431.1 or WP_069432632.1

45. Glycerol-3-phosphate acyltransferase (C18:0), EC 2.3.1.15
   Glycerol 3-phosphate + Octadecanoyl-ACP (n-C18:0ACP) => 1-octadecanoyl-sn-glycerol 3-phosphate + Acyl carrier protein  (cytosol)

46. 1-octadecanoyl-sn-glycerol 3-phosphate O-acyltransferase (n-C18:0), EC 2.3.1.51
   1-octadecanoyl-sn-glycerol 3-phosphate + Octadecanoyl-ACP (n-C18:0ACP) => Acyl carrier protein + 1,2-dioctadecanoyl-sn-glycerol 3-phosphate  (cytosol)
   Genes: WP_065135431.1 or WP_069432632.1

47. Glycerol-3-phosphate acyltransferase (C18:1), EC 2.3.1.15
   Glycerol 3-phosphate + Cis-octadec-11-enoyl-[acyl-carrier protein] (n-C18:1) => 1-octadec-11-enoyl-sn-glycerol 3-phosphate + Acyl carrier protein  (cytosol)

48. 1-octadec-7-enoyl-sn-glycerol 3-phosphate O-acyltransferase (n-C18:1), EC 2.3.1.51
   1-octadec-11-enoyl-sn-glycerol 3-phosphate + Cis-octadec-11-enoyl-[acyl-carrier protein] (n-C18:1) => Acyl carrier protein + 1,2-dioctadec-11-enoyl-sn-glycerol 3-phosphate  (cytosol)
   Genes: WP_065135431.1 or WP_069432632.1

49. Glycerol-3-phosphate dehydrogenase (NAD), EC 1.1.1.94
   Glycerol 3-phosphate + NAD+ <=> Dihydroxyacetone phosphate + H+ + NADH  (cytosol)
   Genes: WP_065131685.1 or WP_065131787.1 or WP_065136196.1 or WP_069434204.1

50. Lysophospholipase L2 (2-acylglycerophosphoethanolamine, n-C16:1)
   2-Acyl-sn-glycero-3-phosphoethanolamine (n-C16:1) + H2O => Sn-Glycero-3-phosphoethanolamine + H+ + Hexadecenoate (n-C16:1)  (cytosol)

51. 2-acyl-glycerophospho-glycerol acyltransferase (n-C16:1)
   2-Acyl-sn-glycero-3-phosphoglycerol (n-C16:1) + ATP + Hexadecenoate (n-C16:1) => AMP + Phosphatidylglycerol (dihexadec-9-enoyl, n-C16:1) + Diphosphate  (cytosol)

52. Lysophospholipase L2 (2-acylglycerophosphoethanolamine, n-C18:0), EC 3.1.1.5
   2-Acyl-sn-glycero-3-phosphoethanolamine (n-C18:0) + H2O => Sn-Glycero-3-phosphoethanolamine + H+ + Octadecanoate (n-C18:0)  (cytosol)
   Genes: WP_065135470.1

53. 2-acyl-glycerophospho-glycerol acyltransferase (n-C18:0)
   2-Acyl-sn-glycero-3-phosphoglycerol (n-C18:0) + ATP + Octadecanoate (n-C18:0) => AMP + Phosphatidylglycerol (dioctadecanoyl, n-C18:0) + Diphosphate  (cytosol)

54. Phosphatidate phosphatase (periplasmic, n-C12:0)
   H2O + 1,2-didodecanoyl-sn-glycerol 3-phosphate => 1,2-Diacyl-sn-glycerol (didodecanoyl, n-C12:0) + Phosphate  (periplasm)

55. Phosphatidate phosphatase (periplasmic, n-C14:0)
   H2O + 1,2-ditetradecanoyl-sn-glycerol 3-phosphate => 1,2-Diacyl-sn-glycerol (ditetradecanoyl, n-C14:0) + Phosphate  (periplasm)

56. Phosphatidate phosphatase (periplasmic, n-C14:1)
   H2O + 1,2-ditetradec-7-enoyl-sn-glycerol 3-phosphate => 1,2-Diacyl-sn-glycerol (ditetradec-7-enoyl, n-C14:1) + Phosphate  (periplasm)

57. Phosphatidate phosphatase (periplasmic, n-C16:1)
   H2O + 1,2-dihexadec-9-enoyl-sn-glycerol 3-phosphate => 1,2-Diacyl-sn-glycerol (dihexadec-9-enoyl, n-C16:1) + Phosphate  (periplasm)

58. Phosphatidate phosphatase (periplasmic, n-C18:0)
   H2O + 1,2-dioctadecanoyl-sn-glycerol 3-phosphate => 1,2-Diacyl-sn-glycerol (dioctadecanoyl, n-C18:0) + Phosphate  (periplasm)

59. Phosphatidate phosphatase (periplasmic, n-C18:1)
   H2O + 1,2-dioctadec-11-enoyl-sn-glycerol 3-phosphate => 1,2-Diacyl-sn-glycerol (dioctadec-11-enoyl, n-C18:1) + Phosphate  (periplasm)

60. Phospholipase A1 (phosphatidylethanolamine, n-C12:0) (periplasm)
   H2O + Phosphatidylethanolamine (didodecanoyl, n-C12:0) => 2-Acyl-sn-glycero-3-phosphoethanolamine (n-C12:0) + Dodecanoate (n-C12:0) + H+  (periplasm)

61. Phospholipase A1 (phosphatidylethanolamine, n-C14:0) (periplasm)
   H2O + Phosphatidylethanolamine (ditetradecanoyl, n-C14:0) => 2-Acyl-sn-glycero-3-phosphoethanolamine (n-C14:0) + H+ + Tetradecanoate (n-C14:0)  (periplasm)

62. Phospholipase A1 (phosphatidylethanolamine, n-C14:1) (periplasm)
   H2O + Phosphatidylethanolamine (ditetradec-7-enoyl, n-C14:1) => 2-Acyl-sn-glycero-3-phosphoethanolamine (n-C14:1) + H+ + Tetradecenoate (n-C14:1)  (periplasm)

63. Phospholipase A1 (phosphatidylethanolamine, n-C16:0) (periplasm), EC 3.1.1.32
   H2O + Phosphatidylethanolamine (dihexadecanoyl, n-C16:0) => 2-Acyl-sn-glycero-3-phosphoethanolamine (n-C16:0) + H+ + Hexadecanoate (n-C16:0)  (periplasm)

64. Phospholipase A1 (phosphatidylethanolamine, n-C16:1) (periplasm)
   H2O + Phosphatidylethanolamine (dihexadec-9enoyl, n-C16:1) => 2-Acyl-sn-glycero-3-phosphoethanolamine (n-C16:1) + H+ + Hexadecenoate (n-C16:1)  (periplasm)

65. Phospholipase A1 (phosphatidylethanolamine, n-C18:0) (periplasm), EC 3.1.1.32
   H2O + Phosphatidylethanolamine (dioctadecanoyl, n-C18:0) => 2-Acyl-sn-glycero-3-phosphoethanolamine (n-C18:0) + H+ + Octadecanoate (n-C18:0)  (periplasm)

66. Phospholipase A1 (phosphatidylglycerol, n-C14:1) (periplasm)
   H2O + Phosphatidylglycerol (ditetradec-7-enoyl, n-C14:1) => 2-Acyl-sn-glycero-3-phosphoglycerol (n-C14:1) + H+ + Tetradecenoate (n-C14:1)  (periplasm)

67. Phospholipase A1 (phosphatidylglycerol, n-C16:1) (periplasm)
   H2O + Phosphatidylglycerol (dihexadec-9-enoyl, n-C16:1) => 2-Acyl-sn-glycero-3-phosphoglycerol (n-C16:1) + H+ + Hexadecenoate (n-C16:1)  (periplasm)

68. Phospholipase A1 (phosphatidylglycerol, n-C18:0) (periplasm)
   H2O + Phosphatidylglycerol (dioctadecanoyl, n-C18:0) => 2-Acyl-sn-glycero-3-phosphoglycerol (n-C18:0) + H+ + Octadecanoate (n-C18:0)  (periplasm)

69. Phospholipase A2 (phosphatidylglycerol, n-C12:0) (periplasm)
   H2O + Phosphatidylglycerol (didodecanoyl, n-C12:0) => 1-Acyl-sn-glycero-3-phosphoglycerol (n-C12:0) + Dodecanoate (n-C12:0) + H+  (periplasm)

70. Lysophospholipase L1 (2-acylglycerophosphoglycerol, n-C12:0) (periplasm)
   1-Acyl-sn-glycero-3-phosphoglycerol (n-C12:0) + H2O => Dodecanoate (n-C12:0) + Glycerophosphoglycerol + H+  (periplasm)

71. Phospholipase A2 (phosphatidylglycerol, n-C14:0) (periplasm)
   H2O + Phosphatidylglycerol (ditetradecanoyl, n-C14:0) => 1-Acyl-sn-glycero-3-phosphoglycerol (n-C14:0) + H+ + Tetradecanoate (n-C14:0)  (periplasm)

72. Lysophospholipase L1 (2-acylglycerophosphoglycerol, n-C14:0) (periplasm)
   1-Acyl-sn-glycero-3-phosphoglycerol (n-C14:0) + H2O => Glycerophosphoglycerol + H+ + Tetradecanoate (n-C14:0)  (periplasm)

73. Phospholipase A2 (phosphatidylglycerol, n-C16:0) (periplasm)
   H2O + Phosphatidylglycerol (dihexadecanoyl, n-C16:0) => 1-Acyl-sn-glycero-3-phosphoglycerol (n-C16:0) + H+ + Hexadecanoate (n-C16:0)  (periplasm)

74. Lysophospholipase L1 (2-acylglycerophosphoglycerol, n-C16:0) (periplasm)
   1-Acyl-sn-glycero-3-phosphoglycerol (n-C16:0) + H2O => Glycerophosphoglycerol + H+ + Hexadecanoate (n-C16:0)  (periplasm)

75. Phospholipase A2 (phosphatidylglycerol, n-C18:1) (periplasm)
   H2O + Phosphatidylglycerol (dioctadec-11-enoyl, n-C18:1) => 1-Acyl-sn-glycero-3-phosphoglycerol (n-C18:1) + H+ + Octadecenoate (n-C18:1)  (periplasm)

76. Lysophospholipase L1 (2-acylglycerophosphoglycerol, n-C18:1) (periplasm)
   1-Acyl-sn-glycero-3-phosphoglycerol (n-C18:1) + H2O => Glycerophosphoglycerol + H+ + Octadecenoate (n-C18:1)  (periplasm)

77. Sulfite reductase
   5 H+ + 3 NADH + Sulfite => 3 H2O + Hydrogen sulfide + 3 NAD+  (cytosol)

78. CDP-Diacylglycerol pyrophostatase (C16:0, C19:0)
   H2O + Cdp diacylglycerol (C16:0, C19:0) => CMP + 2 H+ + 1,2-sn-glycerol 3-phosphate  (cytosol)

79. CDP-diacylglycerol synthetase (C16:0, C19:0)
   CTP + H+ + 1,2-sn-glycerol 3-phosphate => Diphosphate + Cdp diacylglycerol (C16:0, C19:0)  (cytosol)
   Genes: WP_065136678.1

80. CDAPPA190
   H2O + Cdp diacylglycerol (C19:0, C19:0) => CMP + 2 H+ + 1,2-sn-glycerol 3-phosphate  (cytosol)

81. DASYN190190
   CTP + H+ + 1,2-sn-glycerol 3-phosphate => Diphosphate + Cdp diacylglycerol (C19:0, C19:0)  (cytosol)
   Genes: WP_065136678.1